L-asparagine biosynthesis I

Organism: Amaranthus hypochondriacus
Source: AhypochondriacusCyc enzyme list, placed on PMN pathways by enzyme name (computationally predicted pathway/genome database)

Identifier: ASPARAGINE-BIOSYNTHESIS
Pathway class: L-asparagine Biosynthesis
Part of: superpathway of L-asparagine biosynthesis
Linked pathways: L-aspartate -> L-aspartate biosynthesis
Evidence in the reference record: experimental

Summary (from the reference record of this pathway):
In addition to be a building block for protein synthesis, asparagine, along with glutamate, glutamine, and aspartate are used to transport nitrogen through out the plant, and they represent 70% total free amino acids in Arabidopsis. Nitrogen is first assimilated from the soil into glutamine and glutamate via glutamine synthetase and glutamate synthase, and later into aspartate and asparagine via aspartate aminotransferase and asparagine synthetase. There are six genes in Arabidopsis that encode aspartate aminotransferase, two for the cytosolic isoform (ASP2 and ASP4), two (ASP5 and AtAAT) for the chloroplast, one (ASP1) for mitochondrial, and one (ASP3) for peroxisomal. ASP2 encodes the major cytosolic isoform. It is responsible for synthesizing the bulk of aspartate in the light, which supplies the precursor for asparagine synthesis in the dark[PMID 12068109]. The chloroplast, mitochondrial and peroxisomal isoforms, along with malate dehydrogenase, are predicted to be involved in shuttling reducing powers (NADH) between subcellular compartments via the malate-aspartate shuttle[PMID 16623902]. There are three genes in Arabidopsis encoding asparagine synthetase. ASN1 and ASN2 are the predominantly expressed genes, and they are mainly detected in the shoots. ASN1 is indicated to be involved in asparagine synthesis in the dark, for nitrogen storage and transport. ASN2 is predicted to be involved in asparagine synthesis in the light, for protein biosynthesis, or for ammonia detoxification under ammonia rich conditions[PMID 9881155].

Steps:
1. ATP + L-aspartate + L-glutamine + H2O => AMP + diphosphate + L-asparagine + L-glutamate + H+ (EC 6.3.5.4; ASNSYNB-RXN)
   enzyme: L-aspartate:L-glutamine amido-ligase (AMP-forming), encoded by AH023767, AH005541, AH006000, AH003551

Genes (4): AH023767, AH005541, AH006000, AH003551
